Pathway: Xylene degradation - Lentilactobacillus laojiaonis
KEGG pathway llao00622
Organism: Lentilactobacillus laojiaonis (Prokaryotes > Bacteria > Bacilli > Lentilactobacillus)
Projected from a reference pathway through KEGG orthologs, so not all of it need apply to this organism.
Only part of this genome's gene assignments is listed here.
Class: Metabolism > Xenobiotics biodegradation and metabolism

## Reactions
- 2-Hydroxy-5-methyl-cis,cis-muconate <=> 2-Oxo-5-methyl-cis-muconate (R05389, EC 5.3.2.6). Catalysed by 4-oxalocrotonate tautomerase: LHL71_03295.
